Clusters of the STRING functional association network
Organism: Salinispora tropica CNB-440

Mixed, incl. Regulator of chromosome condensation, RCC1, and Protein tyrosine phosphatase activity: ABP53191.1, ABP53645.1, ABP53646.1, ABP53649.1, ABP53663.1, ABP53711.1, ABP54047.1, ABP54049.1, ABP54050.1, ABP54051.1, ABP54081.1, ABP54111.1, ABP54433.1, ABP54434.1, ABP55309.1, ABP55568.1, ABP55631.1, ABP56071.1, ABP56109.1
Mixed, incl. Protein tyrosine phosphatase activity, and Regulator of chromosome condensation, RCC1: ABP53191.1, ABP53649.1, ABP53663.1, ABP53711.1, ABP54081.1, ABP54111.1, ABP54433.1, ABP54434.1, ABP55309.1, ABP55568.1, ABP55631.1, ABP56071.1, ABP56109.1
Mixed, incl. Regulator of chromosome condensation, RCC1, and STAS domain: ABP53649.1, ABP53663.1, ABP54081.1, ABP54111.1, ABP55309.1, ABP55631.1, ABP56109.1
Mixed, incl. FAD-binding domain, and Protein of unknown function (DUF1205): ABP53564.1, ABP53631.1, ABP53642.1, ABP53650.1, ABP53806.1, ABP53807.1, ABP53808.1, ABP53961.1, ABP53964.1, ABP53965.1, ABP54636.1, ABP54639.1, ABP54640.1, ABP54642.1, ABP54644.1, ABP54645.1, ABP54646.1, ABP54647.1, ABP54648.1, ABP54649.1, ABP54650.1, ABP54651.1, ABP54664.1, ABP54666.1, ABP54667.1, ABP54670.1, ABP54671.1, ABP54678.1, ABP54813.1, ABP54814.1, ABP54815.1, ABP55101.1, ABP55203.1, ABP55602.1, lgt
Mixed, incl. FAD binding domain, and Biosynthesis of type II polyketide backbone: ABP53564.1, ABP53631.1, ABP53642.1, ABP53961.1, ABP53964.1, ABP53965.1, ABP54636.1, ABP54639.1, ABP54640.1, ABP54642.1, ABP54644.1, ABP54645.1, ABP54646.1, ABP54647.1, ABP54648.1, ABP54649.1, ABP54650.1, ABP54651.1, ABP54813.1, ABP54814.1, ABP54815.1, ABP55101.1, ABP55602.1, lgt
FAD binding domain, and Biosynthesis of type II polyketide backbone: ABP53564.1, ABP53631.1, ABP53642.1, ABP54636.1, ABP54639.1, ABP54640.1, ABP54642.1, ABP54644.1, ABP54645.1, ABP54646.1, ABP54647.1, ABP54648.1, ABP54649.1, ABP54650.1, ABP54651.1, ABP55101.1, ABP55602.1, lgt
FAD binding domain: ABP53631.1, ABP54636.1, ABP54639.1, ABP54640.1, ABP54642.1, ABP55101.1
Mixed, incl. Biosynthesis of type II polyketide products, and Biosynthesis of type II polyketide backbone: ABP54644.1, ABP54645.1, ABP54646.1, ABP54647.1, ABP54648.1, ABP54649.1, ABP54650.1
Mixed, incl. Protein of unknown function (DUF1205), and Galactose metabolic process: ABP53650.1, ABP53806.1, ABP53807.1, ABP53808.1, ABP54664.1, ABP54666.1, ABP54667.1, ABP54670.1, ABP54671.1, ABP54678.1, ABP55203.1
Mixed, incl. Galactose metabolic process, and Protein of unknown function (DUF1205): ABP53650.1, ABP54664.1, ABP54666.1, ABP54667.1, ABP55203.1
Zinc-binding dehydrogenase, and PAC2 family: ABP53508.1, ABP53635.1, ABP53636.1, ABP54200.1, ABP54621.1, ABP55074.1, ABP55076.1, ABP55830.1, ABP56125.1, ABP56898.1
Zinc-binding dehydrogenase: ABP53508.1, ABP55074.1, ABP55830.1, ABP56125.1, ABP56898.1
Mixed, incl. Alpha/beta hydrolase fold-1, and Degradation of aromatic compounds: ABP52666.1, ABP52804.1, ABP53101.1, ABP53142.1, ABP53535.1, ABP53536.1, ABP54263.1, ABP54843.1, ABP54844.1, ABP55129.1, ABP55411.1, ABP55578.1, ABP55819.1, ABP55820.1, ABP55821.1, ABP55822.1, ABP55827.1, ABP55828.1, ABP56234.1, ABP56286.1, ABP56382.1, ABP56424.1, ABP56425.1, ABP56426.1, ABP56427.1, ABP56428.1, ABP56474.1, ABP56817.1, ABP56837.1, ABP56853.1
Alpha/beta hydrolase fold-1, and Degradation of aromatic compounds: ABP52666.1, ABP52804.1, ABP53101.1, ABP53142.1, ABP53535.1, ABP53536.1, ABP54263.1, ABP54843.1, ABP54844.1, ABP55129.1, ABP55411.1, ABP55578.1, ABP55819.1, ABP55820.1, ABP55821.1, ABP55822.1, ABP55827.1, ABP55828.1, ABP56234.1, ABP56286.1, ABP56382.1, ABP56474.1, ABP56817.1, ABP56837.1, ABP56853.1
Alpha/beta hydrolase fold-1, and AhpD-like: ABP52666.1, ABP52804.1, ABP53101.1, ABP53142.1, ABP53535.1, ABP53536.1, ABP54263.1, ABP55411.1, ABP55819.1, ABP55820.1, ABP55821.1, ABP55822.1, ABP56234.1, ABP56286.1, ABP56382.1, ABP56474.1, ABP56817.1, ABP56837.1, ABP56853.1
Alpha/beta hydrolase fold-1, and AhpD-like: ABP52666.1, ABP52804.1, ABP53142.1, ABP53535.1, ABP53536.1, ABP54263.1, ABP55411.1, ABP56234.1, ABP56286.1, ABP56382.1, ABP56474.1, ABP56817.1, ABP56837.1, ABP56853.1
Alpha/beta hydrolase fold-1: ABP53142.1, ABP54263.1, ABP55411.1, ABP56286.1, ABP56474.1, ABP56817.1, ABP56853.1
Mixed, incl. Protein carrier chaperone, and RNA 5-end processing: rsmG, ABP57017.1, ABP57018.1, ABP57019.1, rnpA, rpmH
Degradation of aromatic compounds: ABP52666.1, ABP52804.1, ABP56234.1, ABP56382.1, ABP56837.1
Mixed, incl. Viral (Superfamily 1) RNA helicase, and Cation efflux protein, cytoplasmic domain superfamily: ABP53101.1, ABP55819.1, ABP55820.1, ABP55821.1, ABP55822.1
Mixed, incl. Flavin monooxygenase-like, and Threonine catabolic process: ABP54843.1, ABP54844.1, ABP55129.1, ABP55578.1, ABP55827.1, ABP55828.1
Epoxide hydrolase-like, and Ferritin-like superfamily: ABP56424.1, ABP56425.1, ABP56426.1, ABP56427.1, ABP56428.1
Mixed, incl. Biosynthesis of enediyne antibiotics, and Serine proteases, trypsin domain: ABP53058.1, ABP53069.1, ABP53070.1, ABP53071.1, ABP53072.1, ABP53073.1, ABP53075.1, ABP53076.1, ABP53077.1, ABP53078.1, ABP53079.1, ABP54665.1, ABP54769.1, ABP55040.1, ABP55041.1, ABP55137.1, ABP55138.1, ABP55139.1, ABP55140.1, ABP55141.1, ABP55142.1, ABP55143.1, ABP55144.1, ABP55145.1, ABP55147.1, ABP55148.1, ABP55149.1, ABP55150.1, ABP55151.1, ABP55152.1, ABP55153.1, ABP55154.1, ABP55156.1, ABP55157.1, ABP55166.1, ABP55167.1, ABP55168.1, ABP55175.1, ABP55176.1, ABP55177.1, ABP55178.1, ABP55181.1, ABP55552.1, ABP55554.1, ABP55559.1, ABP55699.1
Mixed, incl. Biosynthesis of enediyne antibiotics, and Serine proteases, trypsin domain: ABP53058.1, ABP53073.1, ABP53076.1, ABP53077.1, ABP53078.1, ABP53079.1, ABP54665.1, ABP54769.1, ABP55040.1, ABP55041.1, ABP55137.1, ABP55138.1, ABP55139.1, ABP55140.1, ABP55141.1, ABP55142.1, ABP55143.1, ABP55147.1, ABP55148.1, ABP55149.1, ABP55150.1, ABP55151.1, ABP55152.1, ABP55153.1, ABP55154.1, ABP55156.1, ABP55157.1, ABP55166.1, ABP55167.1, ABP55168.1, ABP55175.1, ABP55176.1, ABP55177.1, ABP55178.1, ABP55181.1, ABP55552.1, ABP55554.1, ABP55559.1, ABP55699.1
Biosynthesis of enediyne antibiotics, and Antioxidant: ABP53073.1, ABP53077.1, ABP53078.1, ABP53079.1, ABP54665.1, ABP55137.1, ABP55138.1, ABP55139.1, ABP55140.1, ABP55141.1, ABP55142.1, ABP55143.1, ABP55147.1, ABP55148.1, ABP55149.1, ABP55150.1, ABP55151.1, ABP55152.1, ABP55153.1, ABP55154.1, ABP55156.1, ABP55157.1, ABP55166.1, ABP55167.1, ABP55168.1, ABP55175.1, ABP55176.1, ABP55177.1, ABP55178.1
Biosynthesis of enediyne antibiotics, and Antioxidant: ABP53073.1, ABP53077.1, ABP53078.1, ABP53079.1, ABP54665.1, ABP55137.1, ABP55138.1, ABP55139.1, ABP55140.1, ABP55141.1, ABP55142.1, ABP55143.1, ABP55147.1, ABP55148.1, ABP55149.1, ABP55150.1, ABP55151.1, ABP55152.1, ABP55153.1, ABP55154.1, ABP55157.1, ABP55166.1, ABP55167.1, ABP55168.1
Biosynthesis of enediyne antibiotics, and Domain of unknown function (DUF4440): ABP53073.1, ABP53077.1, ABP53078.1, ABP53079.1, ABP55137.1, ABP55138.1, ABP55139.1, ABP55140.1, ABP55141.1, ABP55142.1, ABP55143.1, ABP55150.1, ABP55151.1, ABP55152.1, ABP55153.1, ABP55154.1, ABP55157.1
Biosynthesis of enediyne antibiotics, and Domain of unknown function (DUF4440): ABP53073.1, ABP53077.1, ABP53078.1, ABP53079.1, ABP55138.1, ABP55140.1, ABP55141.1, ABP55142.1, ABP55143.1, ABP55152.1, ABP55153.1, ABP55154.1
Polyketide synthase dehydratase, and Thioesterase-like superfamily: ABP53077.1, ABP53078.1, ABP53079.1, ABP55140.1, ABP55141.1
Mixed, incl. Berberine/berberine-like, and Predicted membrane protein (DUF2306): ABP55156.1, ABP55175.1, ABP55176.1, ABP55177.1, ABP55178.1
Mixed, incl. Serine proteases, trypsin domain, and Short repeats of unknown function: ABP55040.1, ABP55041.1, ABP55181.1, ABP55552.1, ABP55554.1, ABP55559.1
Mixed, incl. Protein of unknown function DUF1702, and Nodulation protein S (NodS): ABP53069.1, ABP53070.1, ABP53071.1, ABP53072.1, ABP53075.1, ABP55144.1, ABP55145.1
Mixed, incl. Regulation of secretion, and Cold shock protein domain: ABP53107.1, ABP53730.1, ABP54732.1, ABP54757.1, ABP54758.1, ABP56377.1, ABP56458.1, ABP56459.1, hppA, ABP56463.1, ABP56625.1, ABP56626.1, ABP56627.1, ABP56628.1, ABP56629.1, ABP56794.1, ABP56795.1
Mixed, incl. Regulation of secretion, and Haem oxygenase HugZ-like superfamily: ABP54732.1, ABP54757.1, ABP54758.1, ABP56625.1, ABP56626.1, ABP56627.1, ABP56628.1, ABP56629.1, ABP56794.1, ABP56795.1
Mixed, incl. Regulation of secretion, and Acetyltransferase (GNAT) family: ABP56625.1, ABP56626.1, ABP56627.1, ABP56628.1, ABP56629.1
Mixed, incl. Inorganic diphosphatase activity, and Cold shock protein domain: ABP56377.1, ABP56458.1, ABP56459.1, hppA, ABP56463.1
Mixed, incl. Aldehyde dehydrogenase, C-terminal, and Zinc-binding dehydrogenase: ABP52669.1, ABP52670.1, ABP53433.1, ABP53434.1, ABP53435.1, ABP53436.1, ABP53437.1, ABP53725.1, ABP53726.1, ABP54033.1, ABP54062.1, ABP54063.1, ABP54220.1, ABP54221.1, ABP55055.1, ABP55056.1, ABP56264.1
Mixed, incl. Aldehyde dehydrogenase, C-terminal, and Zinc-binding dehydrogenase: ABP52669.1, ABP52670.1, ABP53433.1, ABP53434.1, ABP53435.1, ABP53436.1, ABP53437.1, ABP53725.1, ABP53726.1, ABP54033.1, ABP54220.1, ABP54221.1
Mixed, incl. Fumarylacetoacetase-like, C-terminal, and Flavin containing amine oxidoreductase: ABP53725.1, ABP53726.1, ABP54033.1, ABP54220.1, ABP54221.1
Mixed, incl. Peptidase S26, and RNA-DNA hybrid ribonuclease activity: ABP53776.1, rimM, trmD, ABP53780.1, ABP53781.1, rnhB
